Organism: Selaginella moellendorffii
Source: MapMan bin assignment (PLAZA 5.0)

Homocysteine (2):
SMO347G0239 SMO340G0029

Subgroup 2 (1):
SMO301G0051

MapMan bin: Amino acid metabolism > biosynthesis > aspartate family > aspartate-derived amino acids > methionine > S-methylmethionine cycle
Identifier: 4.1.2.2.6.3
Parent bin: Amino acid metabolism > biosynthesis > aspartate family > aspartate-derived amino acids > methionine
Child terms with annotated genes: Amino acid metabolism > biosynthesis > aspartate family > aspartate-derived amino acids > methionine > S-methylmethionine cycle > homocysteine S-methyltransferase (2); Amino acid metabolism > biosynthesis > aspartate family > aspartate-derived amino acids > methionine > S-methylmethionine cycle > methionine S-methyltransferase (1)
